EMBL GEMs Corynebacterium glutamicum ATCC 13032: Cofactor and Prosthetic Group Biosynthesis
Organism: Corynebacterium glutamicum ATCC 13032
116 reactions and 100 genes.
The model file names no subsystems; reactions are grouped by the subsystem or pathway that their identifiers have in BiGG, VMH, KEGG or MetaCyc, so a group may be only a fragment of its pathway.

1. 4-aminobenzoate synthase, EC 4.1.3.38
   4-amino-4-deoxychorismate → 4-Aminobenzoate + H+ + Pyruvate  (cytosol)
   Genes: NP_600844.1 or NP_601778.2

2. Dihydropteroate synthase, EC 2.5.1.15
   4-Aminobenzoate + 6-hydroxymethyl-dihydropterin pyrophosphate → Dihydropteroate + Diphosphate  (cytosol)
   Genes: NP_600339.1 or NP_601890.2

3. Dihydrofolate synthase, EC 6.3.2.17
   ATP + Dihydropteroate + L-Glutamate → ADP + 7,8-Dihydrofolate + H+ + Phosphate  (cytosol)
   Genes: NP_601576.2

4. Dihydrofolate reductase, EC 1.5.1.3
   7,8-Dihydrofolate + H+ + Nicotinamide adenine dinucleotide phosphate - reduced ⇌ Nicotinamide adenine dinucleotide phosphate + 5,6,7,8-Tetrahydrofolate  (cytosol)
   Genes: NP_600072.1

5. 1-deoxy-D-xylulose 5-phosphate synthase, EC 2.2.1.7
   Glyceraldehyde 3-phosphate + H+ + Pyruvate → CO2 + 1-deoxy-D-xylulose 5-phosphate  (cytosol)
   Genes: NP_601108.1

6. 1-deoxy-D-xylulose reductoisomerase, EC 1.1.1.267
   1-deoxy-D-xylulose 5-phosphate + H+ + Nicotinamide adenine dinucleotide phosphate - reduced → 2-C-methyl-D-erythritol 4-phosphate + Nicotinamide adenine dinucleotide phosphate  (cytosol)
   Genes: NP_601221.1

7. 2-C-methyl-D-erythritol 4-phosphate cytidylyltransferase, EC 2.7.7.60
   2-C-methyl-D-erythritol 4-phosphate + CTP + H+ → 4-(cytidine 5'-diphospho)-2-C-methyl-D-erythritol + Diphosphate  (cytosol)
   Genes: NP_601859.1

8. 4-(cytidine 5'-diphospho)-2-C-methyl-D-erythritol kinase, EC 2.7.1.148
   4-(cytidine 5'-diphospho)-2-C-methyl-D-erythritol + ATP → 2-phospho-4-(cytidine 5'-diphospho)-2-C-methyl-D-erythritol + ADP + H+  (cytosol)
   Genes: NP_600139.1

9. 2-C-methyl-D-erythritol 2,4-cyclodiphosphate synthase, EC 4.6.1.12
   2-phospho-4-(cytidine 5'-diphospho)-2-C-methyl-D-erythritol → 2-C-methyl-D-erythritol 2,4-cyclodiphosphate + CMP  (cytosol)
   Genes: NP_601858.1

10. 2C-methyl-D-erythritol 2,4 cyclodiphosphate dehydratase
   2-C-methyl-D-erythritol 2,4-cyclodiphosphate + Nicotinamide adenine dinucleotide - reduced → 1-hydroxy-2-methyl-2-(E)-butenyl 4-diphosphate + H2O + Nicotinamide adenine dinucleotide  (cytosol)
   Genes: NP_601219.1

11. 1-hydroxy-2-methyl-2-(E)-butenyl 4-diphosphate reductase (dmpp), EC 1.17.1.2
   H+ + 1-hydroxy-2-methyl-2-(E)-butenyl 4-diphosphate + Nicotinamide adenine dinucleotide - reduced → Dimethylallyl diphosphate + H2O + Nicotinamide adenine dinucleotide  (cytosol)
   Genes: NP_600249.1 or NP_600575.1

12. Dimethylallyltranstransferase, EC 2.5.1.1
   Dimethylallyl diphosphate + Isopentenyl diphosphate → Geranyl diphosphate + Diphosphate  (cytosol)
   Genes: NP_599718.1 or NP_599861.2 or NP_601376.2

13. Geranyltranstransferase, EC 2.5.1.10
   Geranyl diphosphate + Isopentenyl diphosphate → Farnesyl diphosphate + Diphosphate  (cytosol)
   Genes: NP_599718.1 or NP_599861.2 or NP_600218.1

14. Heme O synthase, EC 2.5.1.-
   Farnesyl diphosphate + H2O + Protoheme → Heme O + Diphosphate  (cytosol)

15. Octaprenyl pyrophosphate synthase, EC 2.5.1.90
   Farnesyl diphosphate + 5 Isopentenyl diphosphate → All-trans-Octaprenyl diphosphate + 5 Diphosphate  (cytosol)
   Genes: NP_599718.1

16. 1,4-dihydroxy-2-naphthoate octaprenyltransferase
   1,4-Dihydroxy-2-naphthoate + All-trans-Octaprenyl diphosphate → 2-Demethylmenaquinone 8 + CO2 + H+ + Diphosphate  (cytosol)
   Genes: NP_599695.1

17. S-adenosylmethione:2-demethylmenaquinone methyltransferase
   2-Demethylmenaquinone 8 + S-Adenosyl-L-methionine → S-Adenosyl-L-homocysteine + H+ + Menaquinone 8  (cytosol)
   Genes: NP_600153.1

18. Isopentenyl-diphosphate D-isomerase, EC 5.3.3.2
   Isopentenyl diphosphate ⇌ Dimethylallyl diphosphate  (cytosol)
   Genes: NP_601504.2

19. 1-hydroxy-2-methyl-2-(E)-butenyl 4-diphosphate reductase (ipdp), EC 1.17.1.2
   H+ + 1-hydroxy-2-methyl-2-(E)-butenyl 4-diphosphate + Nicotinamide adenine dinucleotide - reduced → H2O + Isopentenyl diphosphate + Nicotinamide adenine dinucleotide  (cytosol)
   Genes: NP_600249.1 or NP_600575.1

20. Thiazole phosphate synthesis
   ATP + L-Cysteine + 1-deoxy-D-xylulose 5-phosphate + L-Tyrosine → 4-Methyl-5-(2-phosphoethyl)-thiazole + L-Alanine + AMP + CO2 + H+ + H2O + Diphosphate + 4-Hydroxy-benzyl alcohol  (cytosol)
   Genes: NP_601243.1 or NP_601245.1

21. Thiamine-phosphate diphosphorylase, EC 2.5.1.3
   2-Methyl-4-amino-5-hydroxymethylpyrimidine diphosphate + 4-Methyl-5-(2-phosphoethyl)-thiazole + H+ → Diphosphate + Thiamin monophosphate  (cytosol)
   Genes: NP_600680.3 or NP_601242.1

22. Thiamine-phosphate kinase, EC 2.7.4.16
   ATP + Thiamin monophosphate → ADP + Thiamine diphosphate  (cytosol)
   Genes: NP_600543.1

23. 2-oxoglutarate decarboxylase, EC 4.1.1.71
   2-Oxoglutarate + H+ + Thiamine diphosphate → CO2 + Succinate semialdehyde-thiamin diphosphate anion  (cytosol)
   Genes: NP_599712.1

24. 2-succinyl-6-hydroxy-2,4-cyclohexadiene 1-carboxylate synthase
   Isochorismate + Succinate semialdehyde-thiamin diphosphate anion → 2-Succinyl-6-hydroxy-2,4-cyclohexadiene-1-carboxylate + Pyruvate + Thiamine diphosphate  (cytosol)
   Genes: NP_599712.1

25. O-succinylbenzoate-CoA synthase, EC 4.2.1.113
   2-Succinyl-6-hydroxy-2,4-cyclohexadiene-1-carboxylate → H2O + O-Succinylbenzoate  (cytosol)
   Genes: NP_599711.1

26. O-succinylbenzoate-CoA ligase, EC 6.2.1.26
   ATP + Coenzyme A + O-Succinylbenzoate → AMP + Diphosphate + O-Succinylbenzoyl-CoA  (cytosol)
   Genes: NP_599536.1 or NP_599697.1

27. Naphthoate synthase, EC 4.1.3.36
   O-Succinylbenzoyl-CoA → Coenzyme A + 1,4-Dihydroxy-2-naphthoate  (cytosol)
   Genes: NP_599708.1

28. Thiamin pyrophosphatase, EC 3.6.1.15
   H2O + Thiamine diphosphate → H+ + Phosphate + Thiamin monophosphate  (cytosol)
   Genes: NP_602278.2

29. Acidphosphatase, EC 3.1.3.2
   2 H2O + Thiamine diphosphate → H+ + 2 Phosphate + Thiamin  (cytosol)

30. 4-amino-2-methyl-5-phosphomethylpyrimidine synthetase
   5-amino-1-(5-phospho-D-ribosyl)imidazole + H2O → 4-Amino-2-methyl-5-phosphomethylpyrimidine + 2 Formate + 4 H+  (cytosol)
   Genes: NP_600527.1

31. Phosphomethylpyrimidine kinase, EC 2.7.4.7
   4-Amino-2-methyl-5-phosphomethylpyrimidine + ATP → 2-Methyl-4-amino-5-hydroxymethylpyrimidine diphosphate + ADP  (cytosol)
   Genes: NP_600680.3 or NP_602270.1

32. 2-Methyl-4-amino-5-hydroxymethylpyrimidine diphosphatase
   2-Methyl-4-amino-5-hydroxymethylpyrimidine diphosphate + H2O → 4-Amino-2-methyl-5-phosphomethylpyrimidine + H+ + Phosphate  (cytosol)
   Genes: NP_602081.1 or NP_602278.2

33. 4-amino-2-methyl-5-phosphomethylpyrimidine synthetase
   5-amino-1-(5-phospho-D-ribosyl)imidazole + H2O + Nicotinamide adenine dinucleotide → 4-Amino-2-methyl-5-phosphomethylpyrimidine + 2 Formate + 3 H+ + Nicotinamide adenine dinucleotide - reduced  (cytosol)
   Genes: NP_600527.1

34. Aspartate 1-decarboxylase, EC 4.1.1.15
   L-Aspartate + H+ → Beta-Alanine + CO2  (cytosol)
   Genes: NP_599388.1

35. Pantothenate synthase, EC 6.3.2.1
   Beta-Alanine + ATP + (R)-Pantoate → AMP + H+ + (R)-Pantothenate + Diphosphate  (cytosol)
   Genes: NP_599366.1 or NP_601884.1

36. Pantothenate kinase, EC 2.7.1.33
   ATP + (R)-Pantothenate → D-4'-Phosphopantothenate + ADP + H+  (cytosol)
   Genes: NP_600220.1

37. Phosphopantothenate-cysteine ligase, EC 6.3.2.5
   D-4'-Phosphopantothenate + CTP + L-Cysteine → N-((R)-4-Phosphopantothenoyl)-L-cysteine + CMP + H+ + Diphosphate  (cytosol)
   Genes: NP_600818.1 or NP_600902.2

38. Phosphopantothenoylcysteine decarboxylase, EC 4.1.1.36
   N-((R)-4-Phosphopantothenoyl)-L-cysteine + H+ → CO2 + Pantetheine 4'-phosphate  (cytosol)
   Genes: NP_600818.1 or NP_600902.2

39. Pantetheine-phosphate adenylyltransferase, EC 2.7.7.3
   ATP + H+ + Pantetheine 4'-phosphate → Dephospho-CoA + Diphosphate  (cytosol)
   Genes: NP_600549.1

40. Dephospho-CoA kinase, EC 2.7.1.24
   ATP + Dephospho-CoA → ADP + Coenzyme A + H+  (cytosol)
   Genes: NP_600577.1

41. L-aspartate oxidase, EC 1.5.99
   L-Aspartate + Fumarate → H+ + Iminoaspartate + Succinate  (cytosol)

42. Quinolinate synthase, EC 2.5.1.72
   Dihydroxyacetone phosphate + Iminoaspartate → 2 H2O + Phosphate + Quinolinate  (cytosol)
   Genes: NP_600297.1

43. Nicotinate-nucleotide diphosphorylase (carboxylating), EC 2.4.2.19
   2 H+ + 5-Phospho-alpha-D-ribose 1-diphosphate + Quinolinate → CO2 + Nicotinate D-ribonucleotide + Diphosphate  (cytosol)
   Genes: NP_600296.1

44. Biotin synthase (ala-L producing)
   L-Cysteine + Dethiobiotin → L-Alanine + Biotin + 2 H+  (cytosol)
   Genes: NP_599324.1

45. Biotin synthase, EC 2.8.1.6
   Dethiobiotin + 2 Sulfur ⇌ Biotin + Hydrogen sulfide  (cytosol)
   Genes: NP_599324.1

46. Chorismate pyruvate lyase, EC 4.1.3.40
   Chorismate → 4-Hydroxybenzoate + Pyruvate  (cytosol)

47. 3,4-Dihydroxy-2-butanone-4-phosphate synthase, EC 4.1.99.12
   D-Ribulose 5-phosphate → 3,4-dihydroxy-2-butanone 4-phosphate + Formate + H+  (cytosol)

48. Riboflavin synthase, EC 2.5.1.78
   4-(1-D-Ribitylamino)-5-aminouracil + 3,4-dihydroxy-2-butanone 4-phosphate → 6,7-Dimethyl-8-(1-D-ribityl)lumazine + 2 H2O + Phosphate  (cytosol)
   Genes: NP_600808.1 and NP_600810.1

49. Riboflavin synthase, EC 2.5.1.9
   2 6,7-Dimethyl-8-(1-D-ribityl)lumazine → 4-(1-D-Ribitylamino)-5-aminouracil + Riboflavin  (cytosol)
   Genes: NP_600808.1 and NP_600810.1

50. Riboflavin kinase, EC 2.7.1.26
   ATP + Riboflavin → ADP + FMN + H+  (cytosol)
   Genes: NP_600722.1 or NP_601184.1

51. FMN adenylyltransferase, EC 2.7.7.2
   ATP + FMN + H+ → Flavin adenine dinucleotide oxidized + Diphosphate  (cytosol)
   Genes: NP_601184.1

52. FMN reductase, EC 1.5.1.42
   FMN + H+ + Nicotinamide adenine dinucleotide - reduced → Reduced FMN + Nicotinamide adenine dinucleotide  (cytosol)
   Genes: NP_602103.1 or NP_602234.2

53. FMN reductase, EC 1.5.1.39
   FMN + H+ + Nicotinamide adenine dinucleotide phosphate - reduced → Reduced FMN + Nicotinamide adenine dinucleotide phosphate  (cytosol)
   Genes: NP_602103.1

54. FAD reductase, EC 1.5.1.45
   Flavin adenine dinucleotide oxidized + H+ + Nicotinamide adenine dinucleotide - reduced → Flavin adenine dinucleotide reduced + Nicotinamide adenine dinucleotide  (cytosol)
   Genes: NP_600681.1

55. GDP diphosphokinase, EC 2.7.6.5
   ATP + GDP → AMP + H+ + Guanosine 3',5'-bis(diphosphate)  (cytosol)
   Genes: NP_600534.2

56. Guanosine-3',5'-bis(diphosphate) 3'-diphosphatase, EC 3.1.7.2
   H2O + Guanosine 3',5'-bis(diphosphate) → GDP + Diphosphate  (cytosol)
   Genes: NP_600534.2

57. Glutathione oxidoreductase, EC 1.8.1.7
   Oxidized glutathione + H+ + Nicotinamide adenine dinucleotide phosphate - reduced ⇌ 2 Reduced glutathione + Nicotinamide adenine dinucleotide phosphate  (cytosol)
   Genes: NP_601209.1 or NP_602206.1

58. GTP cyclohydrolase I, EC 3.5.4.16
   GTP + H2O → 2-Amino-4-hydroxy-6-(erythro-1,2,3-trihydroxypropyl)dihydropteridine triphosphate + Formate + H+  (cytosol)
   Genes: NP_601891.1

59. Dihydroneopterin triphosphate pyrophosphatase, EC 3.6.1.67
   2-Amino-4-hydroxy-6-(erythro-1,2,3-trihydroxypropyl)dihydropteridine triphosphate + H2O → Dihydroneopterin monophosphate + H+ + Diphosphate  (cytosol)
   Genes: NP_600121.1 or NP_600379.1 or NP_600538.1 or NP_602166.1

60. Dihydroneopterin monophosphate dephosphorylase, EC 3.6.1.-
   Dihydroneopterin monophosphate + H2O → Dihydroneopterin + Phosphate  (cytosol)
   Genes: NP_600121.1 or NP_602166.1

61. Dihydroneopterin aldolase reversible, EC 4.1.2.25
   Dihydroneopterin ⇌ 6-hydroxymethyl dihydropterin + Glycolaldehyde  (cytosol)
   Genes: NP_601889.1

62. 6-hydroxymethyl-dihydropterin pyrophosphokinase, EC 2.7.6.3
   6-hydroxymethyl dihydropterin + ATP → 6-hydroxymethyl-dihydropterin pyrophosphate + AMP + H+  (cytosol)

63. GTP cyclohydrolase II (25drapp), EC 3.5.4.25
   GTP + 3 H2O → 2,5-Diamino-6-(ribosylamino)-4-(3H)-pyrimidinone 5'-phosphate + Formate + 2 H+ + Diphosphate  (cytosol)

64. Diaminohydroxyphosphoribosylaminopryrimidine deaminase (25drapp), EC 3.5.4.26
   2,5-Diamino-6-(ribosylamino)-4-(3H)-pyrimidinone 5'-phosphate + H+ + H2O → 5-Amino-6-(5'-phosphoribosylamino)uracil + Ammonium  (cytosol)
   Genes: NP_600811.1

65. 5-amino-6-(5-phosphoribosylamino)uracil reductase, EC 1.1.1.193
   5-Amino-6-(5'-phosphoribosylamino)uracil + H+ + Nicotinamide adenine dinucleotide phosphate - reduced → 5-Amino-6-(5'-phosphoribitylamino)uracil + Nicotinamide adenine dinucleotide phosphate  (cytosol)
   Genes: NP_601102.1

66. Pyrimidine phosphatase, EC 3.1.3.-
   5-Amino-6-(5'-phosphoribitylamino)uracil + H2O → 4-(1-D-Ribitylamino)-5-aminouracil + Phosphate  (cytosol)

67. GTP diphosphokinase, EC 2.7.6.5
   ATP + GTP → AMP + Guanosine 3'-diphosphate 5'-triphosphate + H+  (cytosol)
   Genes: NP_600403.1 or NP_600866.1

68. Guanosine 3'-diphosphate 5'-triphosphate 3'-diphosphatase, EC 3.1.7.2
   Guanosine 3'-diphosphate 5'-triphosphate + H2O → GTP + Diphosphate  (cytosol)
   Genes: NP_600534.2

69. Hydroxyethylthiazole kinase, EC 2.7.1.50
   4-Methyl-5-(2-hydroxyethyl)-thiazole + ATP → 4-Methyl-5-(2-phosphoethyl)-thiazole + ADP + H+  (cytosol)
   Genes: NP_600681.1

70. Hydroxymethylpyrimidine kinase (ATP), EC 2.7.1.49
   4-Amino-5-hydroxymethyl-2-methylpyrimidine + ATP → 4-Amino-2-methyl-5-phosphomethylpyrimidine + ADP + H+  (cytosol)
   Genes: NP_600141.1 or NP_600680.3 or NP_602270.1

71. Isochorismate synthase, EC 5.4.4.2
   Chorismate ⇌ Isochorismate  (cytosol)
   Genes: NP_600514.1

72. Isochorismatase, EC 3.3.2.1
   H2O + Isochorismate → 2,3-Dihydro-2,3-dihydroxybenzoate + Pyruvate  (cytosol)

73. 2,3-dihydro-2,3-dihydroxybenzoate dehydrogenase, EC 1.3.1.28
   2,3-Dihydro-2,3-dihydroxybenzoate + Nicotinamide adenine dinucleotide ⇌ 2,3-Dihydroxybenzoate + H+ + Nicotinamide adenine dinucleotide - reduced  (cytosol)
   Genes: NP_601672.1

74. 2,3-dihydroxybenzoate adenylate synthase, EC 2.7.7.58
   2,3-Dihydroxybenzoate + ATP → (2,3-Dihydroxybenzoyl)adenylate + Diphosphate  (cytosol)

75. Enterochelin synthase
   3 (2,3-Dihydroxybenzoyl)adenylate + 3 L-seryl-AMP → 6 AMP + Enterochelin + 9 H+  (cytosol)

76. Lipoyl(octanoyl) transferase
   H+ + Octanoyl-ACP (n-C8:0ACP) → Acyl carrier protein + Octanoate (protein bound)  (cytosol)
   Genes: NP_601411.1

77. Lipoate synthase
   [4Fe-4S] iron-sulfur cluster + 2 S-Adenosyl-L-methionine + H+ + Nicotinamide adenine dinucleotide + Octanoate (protein bound) → [2Fe-2S] iron-sulfur cluster + 2 5'-Deoxyadenosine + 2 Fe2+ + Lipoate (protein bound) + 2 L-Methionine + Nicotinamide adenine dinucleotide - reduced  (cytosol)
   Genes: NP_601412.1

78. Biotin synthase
   [2Fe-2S] iron-sulfur cluster + S-Adenosyl-L-methionine + Dethiobiotin → [2Fe-1S] desulfurated iron-sulfur cluster + Biotin + 5'-Deoxyadenosine + H+ + L-Methionine  (cytosol)

79. ISC [2Fe-2S] regeneration
   [2Fe-1S] desulfurated iron-sulfur cluster + IscS with bound sulfur + IscU scaffold protein → 4 H+ + IscS sulfur acceptor protein + IscU with bound [2Fe-2S] cluster  (cytosol)

80. ISC Cysteine desulfuration
   L-Cysteine + IscS sulfur acceptor protein → L-Alanine + IscS with bound sulfur  (cytosol)
   Genes: NP_600295.1 or NP_600455.1

81. ISC [2Fe-2S] Synthesis II
   Flavin adenine dinucleotide reduced + 2 Fe2+ + 2 IscS with bound sulfur + IscU with bound [2Fe-2S] cluster → Flavin adenine dinucleotide oxidized + 6 H+ + 2 IscS sulfur acceptor protein + IscU with two bound [2Fe-2S] clusters  (cytosol)

82. ISC [4Fe-4S] Reduction
   Flavin adenine dinucleotide reduced + 2 H+ + IscU with two bound [2Fe-2S] clusters → Flavin adenine dinucleotide oxidized + IscU with bound [4Fe-4S] cluster  (cytosol)
   Genes: NP_600775.1

83. ISC [4Fe-4S] Transfer
   4 H+ + IscU with bound [4Fe-4S] cluster → [4Fe-4S] iron-sulfur cluster + IscU scaffold protein  (cytosol)
   Genes: NP_600775.1 and NP_601401.1

84. 5'-deoxyadenosine nuclosidase
   5'-Deoxyadenosine + H2O → 5'-deoxyribose + Adenine  (cytosol)

85. Ferrochelatase, EC 4.99.1.1
   Fe2+ + Protoporphyrin → 2 H+ + Protoheme  (cytosol)
   Genes: NP_600752.1

86. Sirohydrochlorin ferrochelatase, EC 4.99.1.4
   Fe2+ + Sirohydrochlorin → 3 H+ + Siroheme  (cytosol)
   Genes: NP_601204.1

87. 3-methyl-2-oxobutanoate hydroxymethyltransferase, EC 2.1.2.11
   3-Methyl-2-oxobutanoate + H2O + 5,10-Methylenetetrahydrofolate → 2-Dehydropantoate + 5,6,7,8-Tetrahydrofolate  (cytosol)
   Genes: NP_599367.1

88. 2-dehydropantoate 2-reductase, EC 1.1.1.169
   2-Dehydropantoate + H+ + Nicotinamide adenine dinucleotide phosphate - reduced → Nicotinamide adenine dinucleotide phosphate + (R)-Pantoate  (cytosol)
   Genes: NP_600317.1

89. NAD diphosphatase, EC 3.6.1.9
   H2O + Nicotinamide adenine dinucleotide → AMP + 2 H+ + NMN  (cytosol)
   Genes: NP_600006.1 or NP_600467.1

90. Nicotinamide-nucleotide adenylyltransferase, EC 2.7.7.18
   ATP + H+ + NMN → Nicotinamide adenine dinucleotide + Diphosphate  (cytosol)

91. NMN nucleosidase, EC 3.2.2.14
   H2O + NMN → H+ + Nicotinamide + Alpha-D-Ribose 5-phosphate  (cytosol)

92. Nicotinamidase, EC 3.5.1.19
   H2O + Nicotinamide → Nicotinate + Ammonium  (cytosol)
   Genes: NP_601688.1

93. Nicotinic acid mononucleotide pyrophosphorylase, EC 6.3.4.21
   ATP + H2O + Nicotinate + 5-Phospho-alpha-D-ribose 1-diphosphate → ADP + Nicotinate D-ribonucleotide + Phosphate + Diphosphate  (cytosol)
   Genes: NP_601719.1

94. NAD kinase, EC 2.7.1.23
   ATP + Nicotinamide adenine dinucleotide → ADP + H+ + Nicotinamide adenine dinucleotide phosphate  (cytosol)
   Genes: NP_600631.1

95. NAD synthase (nh3), EC 6.3.1.5
   ATP + Deamino-NAD+ + Ammonium → AMP + H+ + Nicotinamide adenine dinucleotide + Diphosphate  (cytosol)
   Genes: NP_601734.1

96. Octanoate non-lipoylated apo domain ligase
   ATP + H+ + Octanoate (n-C8:0) → AMP + Octanoate (protein bound) + Diphosphate  (cytosol)
   Genes: NP_600302.1

97. Ribosylnicotinamide kinase, EC 2.7.1.22
   ATP + N Ribosylnicotinamide C11H15N2O5 → ADP + H+ + NMN  (cytosol)
   Genes: NP_600394.1

98. (L-seryl)adenylate synthase
   ATP + H+ + L-Serine ⇌ Diphosphate + L-seryl-AMP  (cytosol)
   Genes: NP_601907.1

99. Coproporphyrinogen oxidase (O2 required), EC 1.3.3.3
   Coproporphyrinogen III + 2 H+ + O2 → 2 CO2 + 2 H2O + Protoporphyrinogen IX  (cytosol)
   Genes: NP_601492.2

100. Protoporphyrinogen oxidase (aerobic), EC 1.3.3.4
   1.5 O2 + Protoporphyrinogen IX → 3 H2O + Protoporphyrin  (cytosol)
   Genes: NP_599683.1 or NP_600427.1

101. Glutamate-1-semialdehyde aminotransferase, EC 5.4.3.8
   L-Glutamate 1-semialdehyde ⇌ 5-Amino-4-oxopentanoate  (cytosol)
   Genes: NP_599684.1

102. Porphobilinogen synthase, EC 4.2.1.24
   2 5-Amino-4-oxopentanoate → H+ + 2 H2O + Porphobilinogen  (cytosol)
   Genes: NP_599678.1

103. Hydroxymethylbilane synthase, EC 4.3.1.8
   H2O + 4 Porphobilinogen → Hydroxymethylbilane + 4 Ammonium  (cytosol)
   Genes: NP_599665.1

104. Uroporphyrinogen-III synthase, EC 4.2.1.75
   Hydroxymethylbilane → H2O + Uroporphyrinogen III  (cytosol)
   Genes: NP_599676.1

105. Uroporphyrinogen methyltransferase, EC 2.1.1.107
   2 S-Adenosyl-L-methionine + Uroporphyrinogen III → 2 S-Adenosyl-L-homocysteine + Dihydrosirohydrochlorin + H+  (cytosol)
   Genes: NP_601204.1

106. Sirohydrochlorin dehydrogenase (NAD), EC 1.3.1.76
   Dihydrosirohydrochlorin + Nicotinamide adenine dinucleotide → H+ + Nicotinamide adenine dinucleotide - reduced + Sirohydrochlorin  (cytosol)
   Genes: NP_601204.1

107. SHCHD3
   Dihydrosirohydrochlorin + Nicotinamide adenine dinucleotide → H+ + Nicotinamide adenine dinucleotide - reduced + Sirohydrochlorin 2  (cytosol)
   Genes: NP_601204.1

108. Uroporphyrinogen decarboxylase (uroporphyrinogen III), EC 4.1.1.37
   4 H+ + Uroporphyrinogen III → 4 CO2 + Coproporphyrinogen III  (cytosol)
   Genes: NP_599682.1

109. Glutamyl-tRNA reductase, EC 1.2.1.70
   L-Glutamyl-tRNA(Glu) + H+ + Nicotinamide adenine dinucleotide phosphate - reduced → L-Glutamate 1-semialdehyde + Nicotinamide adenine dinucleotide phosphate + TRNA (Glu)  (cytosol)
   Genes: NP_599664.2

110. Glutamyl-tRNA synthetase, EC 6.1.1.24
   ATP + L-Glutamate + TRNA (Glu) → AMP + L-Glutamyl-tRNA(Glu) + Diphosphate  (cytosol)
   Genes: NP_599489.1

111. Hypothetical enyme, EC 3.1.3.74
   H2O + Pyridoxamine 5'-phosphate → Phosphate + Pyridoxamine  (cytosol)
   Genes: NP_601455.1

112. Pyridoxamine kinase, EC 2.7.1.35
   ATP + Pyridoxamine → ADP + H+ + Pyridoxamine 5'-phosphate  (cytosol)
   Genes: NP_600141.1

113. Pyridoxine 5-phosphate phosphatase, EC 3.1.3.74
   H2O + Pyridoxine 5'-phosphate → Phosphate + Pyridoxine  (cytosol)
   Genes: NP_601455.1 or NP_601820.1 or NP_602081.1

114. Pyridoxine kinase, EC 2.7.1.35
   ATP + Pyridoxine → ADP + H+ + Pyridoxine 5'-phosphate  (cytosol)
   Genes: NP_600141.1

115. Pyridoxal kinase, EC 2.7.1.35
   ATP + Pyridoxal → ADP + H+ + Pyridoxal 5'-phosphate  (cytosol)
   Genes: NP_600141.1

116. Pyridoxal 5-phosphate phosphatase, EC 3.1.3.74
   H2O + Pyridoxal 5'-phosphate → Phosphate + Pyridoxal  (cytosol)
   Genes: NP_601455.1 or NP_601820.1 or NP_602081.1